Coenzyme A biosynthesis in Hyphomonas hirschiana VP5

Class: Cofactor biosynthesis. Proteins placed by automatic annotation (unreviewed entries).

Sub-pathway: CoA from (R)-pantothenate
Step 1 of 5: pantothenate kinase (EC 2.7.1.33). Genes: coaX (HHI_07737, A0A059FXF6)
  (R)-pantothenate + ATP = (R)-4'-phosphopantothenate + ADP + H(+) [RHEA:16373]
Step 3 of 5: phosphopantothenoylcysteine decarboxylase (EC 4.1.1.36); phosphopantothenate--cysteine ligase (CTP) (EC 6.3.2.5). Genes: coaBC (HHI_12539, A0A059FN59)
  N-[(R)-4-phosphopantothenoyl]-L-cysteine + H(+) = (R)-4'-phosphopantetheine + CO2 [RHEA:16793]
  (R)-4'-phosphopantothenate + L-cysteine + CTP = N-[(R)-4-phosphopantothenoyl]-L-cysteine + CMP + diphosphate + H(+) [RHEA:19397]
Step 4 of 5: pantetheine-phosphate adenylyltransferase (EC 2.7.7.3). Genes: coaD (HHI_16442, A0A059F912)
  (R)-4'-phosphopantetheine + ATP + H(+) = 3'-dephospho-CoA + diphosphate [RHEA:19801]
Step 5 of 5: dephospho-CoA kinase (EC 2.7.1.24). Genes: coaE (HHI_08488, A0A059FWH4)
  3'-dephospho-CoA + ATP = ADP + CoA + H(+) [RHEA:18245]
